Multi-process regulation > circadian clock system > evening element regulation > Evening Complex (EC) > component LUX
Lupinus albus, MapMan bin assignment (PLAZA 5.0)

Identifier: 27.1.6.3.1
Parent bin: Multi-process regulation > circadian clock system > evening element regulation > Evening Complex (EC)

Genes assigned to this bin (4):
Lalb_Chr14g0372001, Lalb_Chr22g0352471, Lalb_Chr22g0357781, Lalb_Chr24g0400501
